# Citrate cycle (TCA cycle) - Sinorhizobium sp. CCBAU 05631
KEGG pathway sino00020
Organism: Sinorhizobium sp. CCBAU 05631 (Prokaryotes > Bacteria > Alphaproteobacteria > Sinorhizobium)
The steps and any description are KEGG's general ones. This genome's genes are matched to them by orthology.
Class: Metabolism > Carbohydrate metabolism

Citrate cycle (TCA cycle, Krebs cycle) (module M00009, complete in this genome):
1) Acetyl-CoA + Oxaloacetate <=> Citrate. Citrate + CoA <=> Acetyl-CoA + H2O + Oxaloacetate (R00351, EC 2.3.3.1). Catalysed by citrate synthase: SS05631_b53730, SS05631_c12910.
2) Citrate <=> Isocitrate. Citrate <=> cis-Aconitate + H2O (R01325, EC 4.2.1.3). Catalysed by aconitate hydratase: SS05631_c36460. Then: Isocitrate <=> cis-Aconitate + H2O (R01900, EC 4.2.1.3). Catalysed by aconitate hydratase: SS05631_c36460. Alternatively: Citrate <=> Isocitrate (R01324, EC 4.2.1.3). Catalysed by aconitate hydratase: SS05631_c36460.
3) Isocitrate => 2-Oxoglutarate. Isocitrate + NADP+ <=> Oxalosuccinate + NADPH + H+ (R01899, EC 1.1.1.42). Catalysed by isocitrate dehydrogenase: SS05631_c18020. Then: Oxalosuccinate <=> 2-Oxoglutarate + CO2 (R00268, EC 1.1.1.42). Catalysed by isocitrate dehydrogenase: SS05631_c18020. Alternatively: Isocitrate + NADP+ <=> 2-Oxoglutarate + CO2 + NADPH + H+ (R00267, EC 1.1.1.42). Catalysed by isocitrate dehydrogenase: SS05631_c18020.
4) 2-Oxoglutarate + Enzyme N6-(lipoyl)lysine => [Dihydrolipoyllysine-residue succinyltransferase] S-succinyldihydrolipoyllysine. 2-Oxoglutarate + Thiamin diphosphate <=> 3-Carboxy-1-hydroxypropyl-ThPP + CO2 (R00621, EC 1.2.4.2). Catalysed by 2-oxoglutarate dehydrogenase E1 component: SS05631_c34960. Then: 3-Carboxy-1-hydroxypropyl-ThPP + Enzyme N6-(lipoyl)lysine <=> [Dihydrolipoyllysine-residue succinyltransferase] S-succinyldihydrolipoyllysine + Thiamin diphosphate (R03316, EC 1.2.4.2). Catalysed by 2-oxoglutarate dehydrogenase E1 component: SS05631_c34960. Alternatively: 2-Oxoglutarate + Enzyme N6-(lipoyl)lysine <=> [Dihydrolipoyllysine-residue succinyltransferase] S-succinyldihydrolipoyllysine + CO2 (R01700, EC 1.2.4.2). Catalysed by 2-oxoglutarate dehydrogenase E1 component: SS05631_c34960.
5) [Dihydrolipoyllysine-residue succinyltransferase] S-succinyldihydrolipoyllysine <=> Succinyl-CoA + Enzyme N6-(dihydrolipoyl)lysine. Succinyl-CoA + Enzyme N6-(dihydrolipoyl)lysine <=> CoA + [Dihydrolipoyllysine-residue succinyltransferase] S-succinyldihydrolipoyllysine (R02570, EC 2.3.1.61). Catalysed by 2-oxoglutarate dehydrogenase E2 component (dihydrolipoamide succinyltransferase): SS05631_c34950, SS05631_b60480.
6) Enzyme N6-(dihydrolipoyl)lysine <=> Enzyme N6-(lipoyl)lysine. Enzyme N6-(dihydrolipoyl)lysine + NAD+ <=> Enzyme N6-(lipoyl)lysine + NADH + H+ (R07618, EC 1.8.1.4). Catalysed by dihydrolipoyl dehydrogenase: SS05631_c27940, SS05631_c34910, SS05631_c12310.
7) Succinyl-CoA <=> Succinate. ATP + Succinate + CoA <=> ADP + Orthophosphate + Succinyl-CoA (R00405, EC 6.2.1.5). Catalysed by succinyl-CoA synthetase alpha subunit: SS05631_c34970; succinyl-CoA synthetase beta subunit: SS05631_c34980.
8) Succinate <=> Fumarate. Quinone + Succinate <=> Hydroquinone + Fumarate (R02164, EC 1.3.5.1). Catalysed by succinate dehydrogenase flavoprotein subunit: SS05631_c35070; succinate dehydrogenase iron-sulfur subunit: SS05631_c35060; succinate dehydrogenase cytochrome b subunit: SS05631_c35090; succinate dehydrogenase membrane anchor subunit: SS05631_c35080.
9) Fumarate <=> (S)-Malate. (S)-Malate <=> Fumarate + H2O (R01082, EC 4.2.1.2). Catalysed by fumarate hydratase, class II: SS05631_c18640.
10) (S)-Malate <=> Oxaloacetate. (S)-Malate + NAD+ <=> Oxaloacetate + NADH + H+ (R00342, EC 1.1.1.37). Catalysed by malate dehydrogenase: SS05631_c35000.

Pyruvate oxidation, pyruvate => acetyl-CoA (module M00307, complete in this genome):
1) Pyruvate + Thiamin diphosphate => 2-(alpha-Hydroxyethyl)thiamine diphosphate. Pyruvate + Thiamin diphosphate <=> 2-(alpha-Hydroxyethyl)thiamine diphosphate + CO2 (R00014, EC 1.2.4.1). Catalysed by pyruvate dehydrogenase E1 component subunit alpha: SS05631_c12260; pyruvate dehydrogenase E1 component subunit beta: SS05631_c12270.
2) 2-(alpha-Hydroxyethyl)thiamine diphosphate + Enzyme N6-(lipoyl)lysine <=> [Dihydrolipoyllysine-residue acetyltransferase] S-acetyldihydrolipoyllysine + Thiamin diphosphate (R03270, EC 1.2.4.1). Catalysed by pyruvate dehydrogenase E1 component subunit alpha: SS05631_c12260; pyruvate dehydrogenase E1 component subunit beta: SS05631_c12270.
3) [Dihydrolipoyllysine-residue acetyltransferase] S-acetyldihydrolipoyllysine <=> Acetyl-CoA + Enzyme N6-(dihydrolipoyl)lysine. Acetyl-CoA + Enzyme N6-(dihydrolipoyl)lysine <=> CoA + [Dihydrolipoyllysine-residue acetyltransferase] S-acetyldihydrolipoyllysine (R02569, EC 2.3.1.12). Catalysed by pyruvate dehydrogenase E2 component (dihydrolipoyllysine-residue acetyltransferase): SS05631_c12280.
- Alternative to steps 1-3: Pyruvate => Acetyl-CoA. Pyruvate + CoA + NAD+ <=> Acetyl-CoA + CO2 + NADH + H+ (R00209, EC 1.2.1.104). Catalysed by pyruvate dehydrogenase E1 component subunit alpha: SS05631_c12260; pyruvate dehydrogenase E1 component subunit beta: SS05631_c12270; dihydrolipoyl dehydrogenase: SS05631_c27940, SS05631_c34910, SS05631_c12310; pyruvate dehydrogenase E2 component (dihydrolipoyllysine-residue acetyltransferase): SS05631_c12280.
4) Enzyme N6-(dihydrolipoyl)lysine <=> Enzyme N6-(lipoyl)lysine. Reaction R07618 (SS05631_c27940, SS05631_c34910, SS05631_c12310), as in step 6 of module M00009.

Further reactions:
- Oxaloacetate => Phosphoenolpyruvate. ATP + Oxaloacetate <=> ADP + Phosphoenolpyruvate + CO2 (R00341, EC 4.1.1.49). Catalysed by phosphoenolpyruvate carboxykinase (ATP): SS05631_c38160.
- Pyruvate => Oxaloacetate. ATP + Pyruvate + HCO3- <=> ADP + Orthophosphate + Oxaloacetate (R00344, EC 6.4.1.1). Catalysed by pyruvate carboxylase: SS05631_c36980.

Modules complete in this genome:
- Citrate cycle, first carbon oxidation, oxaloacetate => 2-oxoglutarate (M00010)
- Citrate cycle, second carbon oxidation, 2-oxoglutarate => oxaloacetate (M00011)
- Citrate cycle (TCA cycle, Krebs cycle) (M00009)
- Pyruvate oxidation, pyruvate => acetyl-CoA (M00307)
